Organism: Davidia involucrata
Source: MapMan bin assignment (PLAZA 5.0)

Component (2):
Dinv04119, Dinv23904

Component (3):
Dinv32947, Dinv40899, Dinv11245

Component (2):
Dinv00921, Dinv33054

Component (3):
Dinv05529, Dinv31947, Dinv41881

Component (3):
Dinv37803, Dinv42765, Dinv43338

Component (2):
Dinv31258, Dinv36363

Component (2):
Dinv11825, Dinv31700

MapMan bin: RNA processing > pre-mRNA splicing > U1/U2/U4/U5-associated Sm accessory ribonucleoprotein complex
Identifier: 16.2.2
Parent bin: RNA processing > pre-mRNA splicing
Child terms with annotated genes: RNA processing > pre-mRNA splicing > U1/U2/U4/U5-associated Sm accessory ribonucleoprotein complex > component Sm-B (2); RNA processing > pre-mRNA splicing > U1/U2/U4/U5-associated Sm accessory ribonucleoprotein complex > component Sm-D1 (3); RNA processing > pre-mRNA splicing > U1/U2/U4/U5-associated Sm accessory ribonucleoprotein complex > component Sm-D2 (2); RNA processing > pre-mRNA splicing > U1/U2/U4/U5-associated Sm accessory ribonucleoprotein complex > component Sm-D3 (3); RNA processing > pre-mRNA splicing > U1/U2/U4/U5-associated Sm accessory ribonucleoprotein complex > component Sm-E (3); RNA processing > pre-mRNA splicing > U1/U2/U4/U5-associated Sm accessory ribonucleoprotein complex > component Sm-F (2); RNA processing > pre-mRNA splicing > U1/U2/U4/U5-associated Sm accessory ribonucleoprotein complex > component Sm-G (2)
